Biotin metabolism - Streptomyces halobius
KEGG pathway shau00780
Organism: Streptomyces halobius (Prokaryotes > Bacteria > Actinomycetota > Streptomyces)
Derived from the reference map by orthology, which does not show that the pathway is active here.
Class: Metabolism > Metabolism of cofactors and vitamins

Biotin (vitamin H or vitamin B7) is the essential cofactor of biotin-dependent carboxylases, such as pyruvate carboxylase and acetyl-CoA carboxylase. Mammals cannot synthesize biotin, while in bacteria, fungi, and plants it is synthesized from pimelate thioester through different pathways. In E. coli and many organisms, pimelate thioester is derived from malonyl-ACP. The pathway starts with the methylation to malonyl-ACP methyl ester, followed by the fatty acid chain elongation cycle to form pimeloyl-ACP methyl ester, which is then demethylated to form pimeloyl-ACP. Pimeloyl-ACP is converted to biotin through the final four steps in the biotin bicyclic ring assembly, which are conserved among biotin-producing organisms. In B. subtilis, biotin is derived from pimeloyl-ACP formed by oxidative cleavage of long-chain acyl-ACPs. Some bacteria synthesize biotin from pimeloyl-CoA derived from pimelate. Biotin is covalently attached to biotin-dependent carboxylase by biotin protein ligase, also known as holocarboxylase synthase in mammals, to form an active holocarboxylase. After degradation of the biotinylated carboxylase into biocytin, it is further degraded by biotinidase to release free biotin, which is recycled in holocarboxylase synthesis. Biotin is catabolized by beta-oxidation of the valeric acid side chain or oxidation of sulfur in the heterocyclic ring.

Biotin biosynthesis, pimeloyl-ACP/CoA => biotin (module M00123, complete in this genome)
1) Pimeloyl-[acyl-carrier protein] => 8-Amino-7-oxononanoate. Pimeloyl-[acyl-carrier protein] + L-Alanine <=> 8-Amino-7-oxononanoate + Acyl-carrier protein + CO2 (R10124, EC 2.3.1.47). Catalysed by 8-amino-7-oxononanoate synthase: K9S39_02300, K9S39_02960, K9S39_09125.
2) New starting compound: Pimeloyl-CoA => 8-Amino-7-oxononanoate. Pimeloyl-CoA + L-Alanine <=> 8-Amino-7-oxononanoate + CoA + CO2 (R03210, EC 2.3.1.47). Catalysed by 8-amino-7-oxononanoate synthase: K9S39_02300, K9S39_02960, K9S39_09125.
3) 8-Amino-7-oxononanoate => 7,8-Diaminononanoate. S-Adenosyl-L-methionine + 8-Amino-7-oxononanoate <=> S-Adenosyl-4-methylthio-2-oxobutanoate + 7,8-Diaminononanoate (R03231, EC 2.6.1.62). Catalysed by adenosylmethionine---8-amino-7-oxononanoate aminotransferase: K9S39_02970.
4) 7,8-Diaminononanoate => Dethiobiotin. ATP + 7,8-Diaminononanoate + CO2 <=> ADP + Orthophosphate + Dethiobiotin (R03182, EC 6.3.3.3). Catalysed by dethiobiotin synthetase: bioD (K9S39_02975).
5) Dethiobiotin => Biotin. Dethiobiotin + Sulfur donor + 2 S-Adenosyl-L-methionine + 2 e- + 2 H+ <=> Biotin + 2 L-Methionine + 2 5'-Deoxyadenosine (R01078, EC 2.8.1.6). Catalysed by biotin synthase: bioB (K9S39_02965).

Further reactions
Malonyl-[acp] methyl ester => 3-Ketoglutaryl-[acp] methyl ester. Malonyl-[acp] methyl ester + Malonyl-[acyl-carrier protein] <=> 3-Ketoglutaryl-[acp] methyl ester + CO2 + Acyl-carrier protein (R10115, EC 2.3.1.179). Catalysed by 3-oxoacyl-[acyl-carrier-protein] synthase II: K9S39_05685, K9S39_30175, K9S39_30735.
3-Ketoglutaryl-[acp] methyl ester => 3-Hydroxyglutaryl-[acp] methyl ester. 3-Ketoglutaryl-[acp] methyl ester + NADPH + H+ <=> 3-Hydroxyglutaryl-[acp] methyl ester + NADP+ (R10116, EC 1.1.1.100). Catalysed by 3-oxoacyl-[acyl-carrier protein] reductase: K9S39_02740, K9S39_10960, K9S39_12275, K9S39_16230, K9S39_19695, K9S39_20805, K9S39_33760, fabG (K9S39_33855), fabG (K9S39_37845), K9S39_40165.
Glutaryl-[acp] methyl ester => 3-Ketopimeloyl-[acp] methyl ester. Glutaryl-[acp] methyl ester + Malonyl-[acyl-carrier protein] <=> 3-Ketopimeloyl-[acp] methyl ester + CO2 + Acyl-carrier protein (R10119, EC 2.3.1.179). Catalysed by 3-oxoacyl-[acyl-carrier-protein] synthase II: K9S39_05685, K9S39_30175, K9S39_30735.
3-Ketopimeloyl-[acp] methyl ester => 3-Hydroxypimeloyl-[acp] methyl ester. 3-Ketopimeloyl-[acp] methyl ester + NADPH + H+ <=> 3-Hydroxypimeloyl-[acp] methyl ester + NADP+ (R10120, EC 1.1.1.100). Catalysed by 3-oxoacyl-[acyl-carrier protein] reductase: K9S39_02740, K9S39_10960, K9S39_12275, K9S39_16230, K9S39_19695, K9S39_20805, K9S39_33760, fabG, K9S39_40165.
8-Amino-7-(carboxyamino)nonanoate => Dethiobiotin. 8-Amino-7-(carboxyamino)nonanoate + ATP <=> Dethiobiotin + ADP + Orthophosphate (R12934, EC 6.3.3.3). Catalysed by dethiobiotin synthetase: bioD.
Biotin => Biotinyl-5'-AMP. ATP + Biotin <=> Diphosphate + Biotinyl-5'-AMP (R01074, EC 6.3.4.15). Catalysed by BirA family transcriptional regulator, biotin operon repressor / biotin---[acetyl-CoA-carboxylase] ligase: K9S39_17475.
Biotinyl-5'-AMP => Holo-[carboxylase]. Biotinyl-5'-AMP + Apo-[carboxylase] <=> AMP + Holo-[carboxylase] (R05145, EC 6.3.4.15). Catalysed by BirA family transcriptional regulator, biotin operon repressor / biotin---[acetyl-CoA-carboxylase] ligase: K9S39_17475.

Compounds on the reference map, across all species
L-Lysine; Urea; Biotin; 7,8-Diaminononanoate; Pimeloyl-CoA; 8-Amino-7-oxononanoate; Malonyl-[acyl-carrier protein]; Biotinyl-CoA; Dethiobiotin; Pimelate; Biocytin; Biotinyl-5'-AMP; Holo-[carboxylase]; Malonyl-[acp] methyl ester; Pimeloyl-[acyl-carrier protein]; Pimeloyl-[acyl-carrier protein] methyl ester; 3-Ketoglutaryl-[acp] methyl ester; 3-Hydroxyglutaryl-[acp] methyl ester; Enoylglutaryl-[acp] methyl ester; Glutaryl-[acp] methyl ester; 3-Ketopimeloyl-[acp] methyl ester; 3-Hydroxypimeloyl-[acp] methyl ester; Enoylpimeloyl-[acp] methyl ester; Bisnorbiotin; Tetranorbiotin; Biotin sulfoxide; Biotin sulfone; Long-chain acyl-[acyl-carrier protein]; 8-Amino-7-(carboxyamino)nonanoate

Modules complete in this genome
Biotin biosynthesis, pimeloyl-ACP/CoA => biotin (M00123)

Related pathways
Fatty acid biosynthesis; Lysine degradation
